# Two-component system - Nocardia seriolae
KEGG pathway nsr02020
Organism: Nocardia seriolae (Prokaryotes > Bacteria > Actinomycetota > Nocardia)
Derived from the reference map by orthology, which does not show that the pathway is active here.
Class: Environmental Information Processing > Signal transduction

[Interactions and regulation (reference wiring, genes placed by orthology)]
  Orthophosphate is linked to NS506_00156 [senX3] (relation type not given).
  NS506_00156 [senX3] activates NS506_00155 [regX3] by phosphorylation.
  NS506_00155 [regX3] induces expression of phoA, NS506_01399 [pstS] and NS506_00156 [senX3].
  Potassium cation activates NS506_06491 [kdpD].
  NS506_06491 [kdpD] activates NS506_06492 [kdpE] by phosphorylation.
  NS506_06492 [kdpE] induces expression of kdpA, kdpB and kdpC.
  NS506_02896 [desK] activates NS506_02897 [desR] by phosphorylation.
  mprB/NS506_03082 [mprB]/NS506_05529 [mprB] activates rcsC/NS506_05530 [mprA]/NS506_01523 [mprA] by phosphorylation.
  rcsC/NS506_05530 [mprA]/NS506_01523 [mprA] induces expression of pepD.
  CO is linked to NS506_06893 [devS]/NS506_04332 [devS]/NS506_03604 [devS] (relation type not given).
  NS506_06893 [devS]/NS506_04332 [devS]/NS506_03604 [devS] activates NS506_03605 [devR] group (NS506_03605 [devR], NS506_03711 [devR], NS506_04341 [devR], NS506_06078 [devR], NS506_03717 [devR], NS506_03731 [devR]) by phosphorylation.
  Nitric oxide is linked to NS506_06893 [devS]/NS506_04332 [devS]/NS506_03604 [devS] (relation type not given).
  Oxygen is linked to prrB/NS506_07764 [prrB] (relation type not given).
  prrB/NS506_07764 [prrB] activates NS506_07763 [prrA]/NS506_07287 [prrA] by phosphorylation.
  mtrB activates NS506_02085 [mtrA] by phosphorylation.
  NS506_02085 [mtrA] induces expression of NS506_00631 [dnaA].
  glnD activates NS506_03991 [glnB]/NS506_06460 [glnB].

[Genes]
  phoA (NS506_04601): Alkaline phosphatase [K01077; EC 3.1.3.1]
  NS506_00156: Histidine kinase [K07768; EC 2.7.13.3]
  NS506_00155: Transcriptional regulatory protein AfsQ1 [K07776]
  NS506_01399: Phosphate-binding protein PstS [K02040]
  NS506_01922: putative periplasmic serine endoprotease DegP-like [K04771; EC 3.4.21.107]
  NS506_03430: Nitrogen assimilation regulatory protein [K07665]
  NS506_06693: Response regulator MprA [K07665]
  NS506_03445: Transcriptional regulatory protein [K07665]
  NS506_06491: Histidine kinase [K07646; EC 2.7.13.3]
  NS506_06492: Response regulator MprA [K07667]
  kdpA (NS506_06488): Potassium-transporting ATPase [K01546]
  kdpB (NS506_06487): Potassium-transporting ATPase [K01547; EC 7.2.2.6]
  kdpC (NS506_06486): Potassium-transporting ATPase [K01548]
  NS506_04235: hypothetical protein [K02259; EC 1.17.99.9]
  NS506_03082: Histidine kinase [K07653; EC 2.7.13.3]
  NS506_05529: Histidine kinase [K07653; EC 2.7.13.3]
  mprB (NS506_01524): Histidine kinase [K07653; EC 2.7.13.3]
  rcsC (NS506_03081): Histidine kinase [K07669]
  NS506_05530: Transcriptional regulatory protein [K07669]
  NS506_01523: Transcriptional regulatory protein [K07669]
  pepD (NS506_01525): putative periplasmic serine endoprotease DegP-like [K08372; EC 3.4.21.-]
  mtrB (NS506_02086): Histidine kinase [K07654; EC 2.7.13.3]
  NS506_02085: Chemotaxis response regulator protein-glutamate methylesterase [K07670]
  NS506_00631: Chromosomal replication initiator protein DnaA [K02313]
  NS506_07764: Histidine kinase [K07655; EC 2.7.13.3]
  prrB (NS506_07286): Histidine kinase [K07655; EC 2.7.13.3]
  NS506_07763: C4-dicarboxylate transport transcriptional regulatory protein DctD [K07671]
  NS506_07287: Alkaline phosphatase synthesis transcriptional regulatory protein PhoP [K07671]
  NS506_05164: hypothetical protein [K07260; EC 3.4.17.14]
  NS506_05532: hypothetical protein [K18353]
  NS506_01945: Citryl-CoA lyase [K01644; EC 4.1.3.34]
  citE (NS506_01429): Citryl-CoA lyase [K01644; EC 4.1.3.34]
  sfcA (NS506_01954): Malate dehydrogenase (oxaloacetate-decarboxylating) [K00027; EC 1.1.1.38]
  NS506_04503: Nitrate reductase [K00370; EC 1.7.5.1, 1.7.99.-]
  narG (NS506_02169): Nitrate reductase [K00370; EC 1.7.5.1, 1.7.99.-]
  NS506_04504: Nitrate reductase [K00371; EC 1.7.5.1, 1.7.99.-]
  narH (NS506_02168): Nitrate reductase [K00371; EC 1.7.5.1, 1.7.99.-]
  NS506_04506: Nitrate reductase [K00374; EC 1.7.5.1, 1.7.99.-]
  NS506_05429: Nitrate reductase [K00374; EC 1.7.5.1, 1.7.99.-]
  narI (NS506_02166): Nitrate reductase [K00374; EC 1.7.5.1, 1.7.99.-]
  NS506_04505: Nitrate reductase-like protein NarX [K00373]
  NS506_02167: Nitrate reductase-like protein NarX [K00373]
  NS506_04864: Protein-glutamate methylesterase [K07689]
  NS506_02896: Histidine kinase [K07778; EC 2.7.13.3]
  NS506_02897: Chemotaxis response regulator protein-glutamate methylesterase [K07693]
  NS506_06893: Redox sensor histidine kinase response regulator DevS [K07682; EC 2.7.13.3]
  NS506_04332: Histidine kinase [K07682; EC 2.7.13.3]
  NS506_03604: Hypoxia sensor histidine kinase response regulator DosT [K07682; EC 2.7.13.3]
  NS506_03605: Transcriptional regulatory protein DevR (DosR) [K07695]
  NS506_03711: Protein-glutamate methylesterase [K07695]
  NS506_04341: Transcriptional regulatory protein DevR (DosR) [K07695]
  NS506_06078: Protein-glutamate methylesterase [K07695]
  NS506_03717: Transcriptional regulatory protein DevR (DosR) [K07695]
  NS506_03731: Chemotaxis response regulator protein-glutamate methylesterase [K07695]
  NS506_00378: Putative conjugal transfer protein [K02283; EC 7.4.2.8]
  NS506_00377: hypothetical protein [K12510]
  glnD (NS506_06459): [Protein-PII] uridylyltransferase [K00990; EC 2.7.7.59]
  NS506_03991: hypothetical protein [K04751]
  NS506_06460: Nitrogen regulatory protein P-II [K04751]
  glnA (NS506_03127): Glutamate--ammonia ligase [K01915; EC 6.3.1.2]
  NS506_03151: Glutamate--ammonia ligase [K01915; EC 6.3.1.2]
  NS506_03831: Glutamate--ammonia ligase [K01915; EC 6.3.1.2]
  NS506_05106: Glutamate--ammonia ligase [K01915; EC 6.3.1.2]
  NS506_01804: Short-chain fatty acids transporter [K02106]
  NS506_04035: Acetyl-CoA C-acetyltransferase [K00626; EC 2.3.1.9]
  NS506_04048: Acetyl-CoA C-acetyltransferase [K00626; EC 2.3.1.9]
  NS506_04050: Acetyl-CoA C-acetyltransferase [K00626; EC 2.3.1.9]
  NS506_05491: Acetyl-CoA C-acetyltransferase [K00626; EC 2.3.1.9]
  NS506_05493: Acetyl-CoA C-acetyltransferase [K00626; EC 2.3.1.9]
  NS506_01281: Acetyl-CoA C-acetyltransferase [K00626; EC 2.3.1.9]
  paaJ (NS506_01299): 3-oxo-5,6-didehydrosuberyl-CoA thiolase [K00626; EC 2.3.1.9]
  NS506_01302: Acetyl-CoA C-acetyltransferase [K00626; EC 2.3.1.9]
  NS506_00918: Acetyl-CoA C-acetyltransferase [K00626; EC 2.3.1.9]
  NS506_01055: Acetyl-CoA C-acetyltransferase [K00626; EC 2.3.1.9]
  NS506_07177: Acetyl-CoA C-acetyltransferase [K00626; EC 2.3.1.9]
  NS506_01756: Acetyl-CoA C-acyltransferase [K00626; EC 2.3.1.9]
  NS506_02997: C4-dicarboxylate transport protein [K11103]
  NS506_02076: C4-dicarboxylate transport protein [K11103]
  NS506_00395: CRP-like cAMP-activated global transcriptional regulator [K10914]
  glsA (NS506_05846): Glutaminase [K01425; EC 3.5.1.2]
  cydA (NS506_01386): Cytochrome bd ubiquinol oxidase subunit [K00425; EC 7.1.1.7]
  cydB (NS506_01387): Cytochrome bd ubiquinol oxidase subunit [K00426; EC 7.1.1.7]
  NS506_03098: Protein-tyrosine-phosphatase [K25307; EC 3.1.3.48]
  NS506_03524: Protein-tyrosine-phosphatase [K25307; EC 3.1.3.48]
  NS506_03850: Cellulase [K01179; EC 3.2.1.4]
